One subsystem of AGORA2 Leuconostoc mesenteroides subsp mesenteroides ATCC 8293, a genome-scale metabolic model of Leuconostoc mesenteroides subsp mesenteroides ATCC 8293, version 2.01: 8 reactions and 9 genes.
Reactions are grouped by the subsystem they have in other AGORA2 strains.

1. ATP:2-deoxy-5-hydroxymethylcytidine-5-diphosphate phosphotransferase
   2-Deoxy-5-hydroxymethylcytidine-5-diphosphate + ATP ⇌ 2-Deoxy-5-hydroxymethylcytidine-5-triphosphate + ADP  (cytoplasm)
   Genes: ndk

2. Cytidine Deaminase, EC 3.5.4.5
   Cytidine + H2O + H+ → Ammonium + Uridine  (cytoplasm)
   Genes: LEUM_RS02160 or LEUM_RS05545 or WP_025267787.1 or LEUM_RS02245

3. dCMP deaminase irreversible
   dCMP + H2O + H+ → dUMP + Ammonium  (cytoplasm)
   Genes: LEUM_RS02240

4. dCTP aminohydrolase (dUMP-forming)
   dCTP + 2 H2O → dUMP + Ammonium + Diphosphate  (cytoplasm)
   Genes: LEUM_RS02160 or LEUM_RS05545 or WP_025267787.1

5. Deoxycytidine Deaminase, EC 3.5.4.5
   Deoxycytidine + H2O + H+ → Deoxyuridine + Ammonium  (cytoplasm)
   Genes: LEUM_RS02160 or WP_025267787.1 or LEUM_RS05545 or LEUM_RS02245

6. DUTP Diphosphatase, EC 3.6.1.-, 3.6.1.23, 3.6.1.9
   dUTP + H2O → dUMP + H+ + Diphosphate  (cytoplasm)
   Genes: LEUM_RS00745 or LEUM_RS00745 or LEUM_RS00630 or LEUM_RS00630

7. 5, 6-Dihydrouracil:NAD+ Oxidoreductase, EC 1.3.1.1
   5,6-dihydrouracil + NAD+ → H+ + NADH + uracil  (cytoplasm)
   Genes: LEUM_RS05675 or LEUM_RS05675

8. 5, 6-Dihydrothymine:NAD+ Oxidoreductase, EC 1.3.1.1
   H+ + NADH + Thymine → 5,6-dihydrothymine + NAD+  (cytoplasm)
   Genes: LEUM_RS05675 or LEUM_RS05675

Subsystem: Pyrimidine catabolism